A KEGG organism pathway
Organism: Dalotia coriaria (greenhouse rove beetle) (Eukaryotes > Animals > Insects > Coleoptera)
The steps and any description are KEGG's general ones. This genome's genes are matched to them by orthology.
Only part of this genome's gene assignments is listed here.

## Reactions
L-Glutamate => 4-Aminobutanoate. L-Glutamate <=> 4-Aminobutanoate + CO2 (R00261, EC 4.1.1.15). Catalysed by glutamate decarboxylase: Gad1 (135799235).
L-Glutamate <=> Ammonia + 2-Oxoglutarate. L-Glutamate + NAD+ + H2O <=> 2-Oxoglutarate + Ammonia + NADH + H+ (R00243, EC 1.4.1.3). Catalysed by glutamate dehydrogenase (NAD(P)+): Gdh (135801506).
L-Glutamine + 2-Oxoglutarate => L-Glutamate. 2 L-Glutamate + NAD+ <=> L-Glutamine + 2-Oxoglutarate + NADH + H+ (R00093, EC 1.4.1.14). Catalysed by glutamate synthase (NADH): 135796622.
L-Glutamate <=> Ammonia + 2-Oxoglutarate. L-Glutamate + NADP+ + H2O <=> 2-Oxoglutarate + Ammonia + NADPH + H+ (R00248, EC 1.4.1.3). Catalysed by glutamate dehydrogenase (NAD(P)+): Gdh.
L-Glutamate => L-Glutamine. ATP + L-Glutamate + Ammonia <=> ADP + Orthophosphate + L-Glutamine (R00253, EC 6.3.1.2). Catalysed by glutamine synthetase: Gs2 (135794448).
L-Glutamine => Ammonia + L-Glutamate. L-Glutamine + H2O <=> L-Glutamate + Ammonia (R00256, EC 3.5.1.2, 6.3.5.5). Catalysed by glutaminase: GLS (135797546); carbamoyl-phosphate synthase / aspartate carbamoyltransferase / dihydroorotase: 135801682, 135804113.
L-Glutamine => Carbamoyl phosphate. 2 ATP + L-Glutamine + HCO3- + H2O <=> 2 ADP + Orthophosphate + L-Glutamate + Carbamoyl phosphate (R00575, EC 6.3.5.5). Catalysed by carbamoyl-phosphate synthase / aspartate carbamoyltransferase / dihydroorotase: 135801682, 135804113.
L-Glutamine => D-Glucosamine 6-phosphate. L-Glutamine + D-Fructose 6-phosphate <=> L-Glutamate + D-Glucosamine 6-phosphate (R00768, EC 2.6.1.16). Catalysed by glutamine---fructose-6-phosphate transaminase (isomerizing): 135793675.
L-Glutamine => 5-Phosphoribosylamine. 5-Phosphoribosylamine + Diphosphate + L-Glutamate <=> L-Glutamine + 5-Phospho-alpha-D-ribose 1-diphosphate + H2O (R01072, EC 2.4.2.14). Catalysed by amidophosphoribosyltransferase: 135800111.
(S)-1-Pyrroline-5-carboxylate <=> L-Glutamate. (S)-1-Pyrroline-5-carboxylate + NAD+ + 2 H2O <=> L-Glutamate + NADH + H+ (R00707, EC 1.2.1.88). Catalysed by 1-pyrroline-5-carboxylate dehydrogenase: P5CDh1 (135803212).
(S)-1-Pyrroline-5-carboxylate <=> L-Glutamate. (S)-1-Pyrroline-5-carboxylate + NADP+ + 2 H2O <=> L-Glutamate + NADPH + H+ (R00708, EC 1.2.1.88). Catalysed by 1-pyrroline-5-carboxylate dehydrogenase: P5CDh1.
L-Aspartate => N-Carbamoyl-L-aspartate. Carbamoyl phosphate + L-Aspartate <=> Orthophosphate + N-Carbamoyl-L-aspartate (R01397, EC 2.1.3.2). Catalysed by carbamoyl-phosphate synthase / aspartate carbamoyltransferase / dihydroorotase: 135801682, 135804113.
L-Aspartate => N-(L-Arginino)succinate. ATP + L-Citrulline + L-Aspartate <=> AMP + Diphosphate + N-(L-Arginino)succinate (R01954, EC 6.3.4.5). Catalysed by argininosuccinate synthase: Ass (135792911).

This pathway is Alanine, aspartate and glutamate metabolism - Dalotia coriaria (greenhouse rove beetle).
KEGG pathway dcor00250
Class: Metabolism > Amino acid metabolism
